A KEGG organism pathway
Organism: Streptomyces griseochromogenes (Prokaryotes > Bacteria > Actinomycetota > Streptomyces)
Derived from the reference map by orthology, which does not show that the pathway is active here.

## Reactions
* Formaldehyde => Formate. Formaldehyde + NAD+ + H2O <=> Formate + NADH + H+ (R00604, EC 1.2.1.46). Catalysed by glutathione-independent formaldehyde dehydrogenase: AVL59_19860.
* 1,2-Dichloroethane => 2-Chloroethanol. 1,2-Dichloroethane + H2O <=> 2-Chloroethanol + Hydrochloric acid (R05284, EC 3.8.1.5). Catalysed by haloalkane dehalogenase: AVL59_41435.
* Chloroacetaldehyde => Chloroacetic acid. Chloroacetaldehyde + NAD+ + H2O <=> Chloroacetic acid + NADH + H+ (R05286, EC 1.2.1.3). Catalysed by aldehyde dehydrogenase (NAD+): AVL59_05305, AVL59_02700, AVL59_35225, AVL59_27550, AVL59_24260, AVL59_38675.
* trans-1,3-Dichloropropene => trans-3-Chloro-2-propene-1-ol. trans-1,3-Dichloropropene + H2O <=> trans-3-Chloro-2-propene-1-ol + Hydrochloric acid (R05367, EC 3.8.1.5). Catalysed by haloalkane dehalogenase: AVL59_41435.
* trans-3-Chloro-2-propene-1-ol => trans-3-Chloroallyl aldehyde. trans-3-Chloro-2-propene-1-ol + NAD+ <=> trans-3-Chloroallyl aldehyde + NADH + H+ (R05233, EC 1.1.1.1). Catalysed by S-(hydroxymethyl)glutathione dehydrogenase / alcohol dehydrogenase: AVL59_38570, AVL59_35220; alcohol dehydrogenase, propanol-preferring: AVL59_10665, AVL59_28615.
* trans-3-Chloroallyl aldehyde => trans-3-Chloroacrylic acid. trans-3-Chloroallyl aldehyde + H2O <=> trans-3-Chloroacrylic acid + 2 H+ (R05237, EC 1.2.1.3). Catalysed by aldehyde dehydrogenase (NAD+): AVL59_05305, AVL59_02700, AVL59_35225, AVL59_27550, AVL59_24260, AVL59_38675.
* cis-1,3-Dichloropropene => cis-3-Chloro-2-propene-1-ol. cis-1,3-Dichloropropene + H2O <=> cis-3-Chloro-2-propene-1-ol + Hydrochloric acid (R05368, EC 3.8.1.5). Catalysed by haloalkane dehalogenase: AVL59_41435.
* cis-3-Chloro-2-propene-1-ol => cis-3-Chloroallyl aldehyde. cis-3-Chloro-2-propene-1-ol + NAD+ <=> cis-3-Chloroallyl aldehyde + NADH + H+ (R05234, EC 1.1.1.1). Catalysed by S-(hydroxymethyl)glutathione dehydrogenase / alcohol dehydrogenase: AVL59_38570, AVL59_35220; alcohol dehydrogenase, propanol-preferring: AVL59_10665, AVL59_28615.
* cis-3-Chloroallyl aldehyde => cis-3-Chloroacrylic acid. cis-3-Chloroallyl aldehyde + H2O <=> cis-3-Chloroacrylic acid + 2 H+ (R05238, EC 1.2.1.3). Catalysed by aldehyde dehydrogenase (NAD+): AVL59_05305, AVL59_02700, AVL59_35225, AVL59_27550, AVL59_24260, AVL59_38675.

This pathway is Chloroalkane and chloroalkene degradation - Streptomyces griseochromogenes.
KEGG pathway sgs00625
Class: Metabolism > Xenobiotics biodegradation and metabolism
